Serotonin biosynthesis in Thalassarche chlororhynchos

Class: Aromatic compound metabolism. Proteins placed by automatic annotation (unreviewed entries).

Sub-pathway: serotonin from L-tryptophan
Step 1 of 2: tryptophan 5-monooxygenase (EC 1.14.16.4). Genes: Tph1 (THACHL_R08891, A0A7L3J2H1)
  (6R)-L-erythro-5,6,7,8-tetrahydrobiopterin + L-tryptophan + O2 = 5-hydroxy-L-tryptophan + (4aS,6R)-4a-hydroxy-L-erythro-5,6,7,8-tetrahydrobiopterin [RHEA:16709]
